MapMan bin: Protein homeostasis > protein quality control > ribosome-associated chaperone activities > NAC chaperone heterodimer > subunit alpha
Species: Arabidopsis thaliana
Database: MapMan bin assignment (MapMan store resource 532)
Identifier: 19.1.2.1.1
Parent bin: Protein homeostasis > protein quality control > ribosome-associated chaperone activities > NAC chaperone heterodimer

Genes assigned to this bin (5):
AT3G12390, AT4G10480, NACA2, NACA3, NACA5
